Pathway: DNA replication - Maritalea myrionectae
KEGG pathway mmyr03030
Organism: Maritalea myrionectae (Prokaryotes > Bacteria > Alphaproteobacteria > Maritalea)
Projected from a reference pathway through KEGG orthologs, so not all of it need apply to this organism.
Class: Genetic Information Processing > Replication and repair

Genes
- MXMO3_00289: DNA-directed DNA polymerase [K02342; EC 2.7.7.7]
- MXMO3_02057: DNA-directed DNA polymerase [K02337; EC 2.7.7.7]
- MXMO3_03099: DNA-directed DNA polymerase [K02343; EC 2.7.7.7]
- MXMO3_02124: DNA-directed DNA polymerase [K02341; EC 2.7.7.7]
- MXMO3_00303: DNA-directed DNA polymerase [K02340; EC 2.7.7.7]
- MXMO3_02441: DNA-directed DNA polymerase [K02339; EC 2.7.7.7]
- MXMO3_00179: DNA-directed DNA polymerase [K02338; EC 2.7.7.7]
- MXMO3_01789: DNA helicase [K02314; EC 5.6.2.3]
- MXMO3_02460: DNA helicase [K02314; EC 5.6.2.3]
- MXMO3_01342: DNA primase [K02316; EC 2.7.7.101]
- MXMO3_02174: single-stranded DNA-binding protein [K03111]
- MXMO3_01693: single-stranded DNA-binding protein [K03111]
- MXMO3_02705: ribonuclease H [K03469; EC 3.1.26.4]
- MXMO3_02733: ribonuclease H [K03470; EC 3.1.26.4]
- MXMO3_00020: DNA-directed DNA polymerase [K02335; EC 2.7.7.7]
- MXMO3_01433: DNA ligase (NAD(+)) [K01972; EC 6.5.1.2]
